L-arginine biosynthesis in Hornefia porci

Class: Amino-acid biosynthesis. Proteins placed by automatic annotation (unreviewed entries).

Sub-pathway: carbamoyl phosphate from bicarbonate
Step 1 of 1: carbamoyl-phosphate synthase (glutamine-hydrolyzing) (EC 6.3.5.5). Genes: carA (BHK98_10620, A0A1Q9JJW1)
  hydrogencarbonate + L-glutamine + 2 ATP + H2O = carbamoyl phosphate + L-glutamate + 2 ADP + phosphate + 2 H(+) [RHEA:18633]
  L-glutamine + H2O = L-glutamate + NH4(+) [RHEA:15889]
Step 1 of 1: carbamoyl-phosphate synthase (glutamine-hydrolyzing) (EC 6.3.5.5); carbamoyl-phosphate synthase (ammonia) (EC 6.3.4.16). Genes: carB (BHK98_10625, A0A1Q9JJY9)
  hydrogencarbonate + L-glutamine + 2 ATP + H2O = carbamoyl phosphate + L-glutamate + 2 ADP + phosphate + 2 H(+) [RHEA:18633]
  hydrogencarbonate + NH4(+) + 2 ATP = carbamoyl phosphate + 2 ADP + phosphate + 2 H(+) [RHEA:18029]

Sub-pathway: L-arginine from L-ornithine and carbamoyl phosphate
Step 2 of 3: argininosuccinate synthase (EC 6.3.4.5). Genes: argG (BHK98_10615, A0A1Q9JJU5)
  L-citrulline + L-aspartate + ATP = 2-(N(omega)-L-arginino)succinate + AMP + diphosphate + H(+) [RHEA:10932]
Step 3 of 3: argininosuccinate lyase (EC 4.3.2.1). Genes: argH (BHK98_05075, A0A1Q9JH24)
  2-(N(omega)-L-arginino)succinate = fumarate + L-arginine [RHEA:24020]

Not placed at a step:
Other members. Genes: argR (BHK98_02235, A0A1Q9JL74)
